pentose phosphate pathway

Organism: Cucumis melo
Source: MuskmelonCyc enzyme list, placed on PMN pathways by enzyme name (computationally predicted pathway/genome database)

Steps:
[pentose phosphate pathway (oxidative branch) I]
1. D-glucopyranose 6-phosphate + NADP+ => 6-phospho D-glucono-1,5-lactone + NADPH + H+ (EC 1.1.1.49; GLU6PDEHYDROG-RXN)
   enzyme: NADP+-dependent glucose-6-phosphate dehydrogenase, encoded by MELO3C008985.2, MELO3C003280.2, MELO3C004159.2
2. 6-phospho D-glucono-1,5-lactone + H2O => H+ + D-gluconate 6-phosphate (EC 3.1.1.31; 6PGLUCONOLACT-RXN)
   enzyme: 6-phosphogluconolactonase, encoded by MELO3C005909.2, MELO3C005910.2, MELO3C012159.2
3. D-gluconate 6-phosphate + NADP+ => D-ribulose 5-phosphate + CO2 + NADPH (EC 1.1.1.44; RXN-9952)
   enzyme: 6-phosphogluconate dehydrogenase, decarboxylating, encoded by MELO3C026301.2, MELO3C026309.2, MELO3C032501.2, MELO3C016317.2, MELO3C022063.2, MELO3C010578.2
[pentose phosphate pathway (non-oxidative branch)]
4. D-ribulose 5-phosphate <=> D-xylulose 5-phosphate (EC 5.1.3.1; RIBULP3EPIM-RXN)
   enzyme: ribulose-phosphate 3-epimerase, encoded by MELO3C008202.2, MELO3C001998.2
5. D-ribulose 5-phosphate <=> D-ribose 5-phosphate (EC 5.3.1.6; RIB5PISOM-RXN)
   enzyme: ribose-5-phosphate isomerase, encoded by MELO3C005310.2, MELO3C012301.2, MELO3C021811.2, MELO3C004370.2
6. D-ribose 5-phosphate + D-xylulose 5-phosphate <=> D-sedoheptulose 7-phosphate + D-glyceraldehyde 3-phosphate (EC 2.2.1.1; 1TRANSKETO-RXN)
   enzyme: transketolase, encoded by MELO3C022495.2, MELO3C006200.2
   follows step 4
7. D-sedoheptulose 7-phosphate + D-glyceraldehyde 3-phosphate <=> β-D-fructofuranose 6-phosphate + D-erythrose 4-phosphate (EC 2.2.1.2; TRANSALDOL-RXN)
   enzyme: transaldolase, encoded by MELO3C017817.2, MELO3C005559.2, MELO3C017506.2
8. D-erythrose 4-phosphate + D-xylulose 5-phosphate <=> β-D-fructofuranose 6-phosphate + D-glyceraldehyde 3-phosphate (EC 2.2.1.1; 2TRANSKETO-RXN)
   enzyme: transketolase, encoded by MELO3C022495.2, MELO3C006200.2

Genes (23): MELO3C008985.2, MELO3C003280.2, MELO3C004159.2, MELO3C005909.2, MELO3C005910.2, MELO3C012159.2, MELO3C026301.2, MELO3C026309.2, MELO3C032501.2, MELO3C016317.2, MELO3C022063.2, MELO3C010578.2, MELO3C008202.2, MELO3C001998.2, MELO3C005310.2, MELO3C012301.2, MELO3C021811.2, MELO3C004370.2, MELO3C022495.2, MELO3C006200.2, MELO3C017817.2, MELO3C005559.2, MELO3C017506.2

Identifier: PENTOSE-P-PWY
Synonyms: pentose shunt; hexose monophosphate shunt; phosphogluconate pathway; superpathway of oxidative and non-oxidative branches of pentose phosphate pathway
Pathway class: Pentose Phosphate Pathways
Sub-pathways: pentose phosphate pathway (non-oxidative branch); pentose phosphate pathway (oxidative branch) I
Evidence in the reference record: computational

Summary (from the reference record of this pathway):
General Information: The pentose phosphate pathway is an alternative way of oxidizing glucose. This oxidation is coupled with NADPH synthesis. The pathway has two primary reaction sequences: the pentose phosphate pathway (oxidative branch) I and the pentose phosphate pathway (non-oxidative branch). In the former, β-D-glucose 6-phosphate is oxidized to D-ribulose 5-phosphate; this step is the source of reducing equivalents for biosynthesis reactions in the shape of NADPH. The subsequent non-oxidative portion represents a series of transaldolase and transketolase reactions, in which D-ribulose 5-phosphate is converted into β-D-fructofuranose 6-phosphate and D-glyceraldehyde 3-phosphate. As a result this pathway is a source of reducing power and is also important for the conversion of hexoses to pentoses. This pathway is usually understood to be cytosolic. However, it was shown in spinach that the complete set of pentose phosphate pathway enzymes could be found in the chloroplasts of leaf cells, whereas only enzymes covering the first two steps of the pathway could be found in the cytosol [PMID 12228497].
